EMBL GEMs Pediococcus cellicola DSM 17757: Exchange and demand reactions
Organism: Pediococcus cellicola DSM 17757
155 reactions.

Boundary reactions, extracellular space, both ways: (S)-Propane-1,2-diol; D-Glucose; H2O; 2',3'-Cyclic AMP; 2',3'-Cyclic CMP; 2',3'-Cyclic GMP; 2',3'-Cyclic UMP; H+; 2 Hydroxymethyl phenol; 2-Oxobutanoate; 2-Phosphoglycolate; 3,4-Dihydroxybenzoate; L-Leucine; 3'-AMP; 3'-cmp; 3-Oxoadipate; 3'-UMP; 4-Aminobenzoate; L-Alanine; Chloride; L-alanine-D-glutamate-meso-2,6-diaminoheptanedioate-D-alanine; Dextrin; L Arabinitol; 4-Aminobutanoate; Acetaldehyde; Choline; N-Acetylmuramate; Phosphate; Riboflavin; R Acetoin; Ammonium; Aminoimidazole-riboside; D-Alanyl-D-alanine; L-Asparagine; D-Alanine; L-Glutamine; Glycine; L-Serine; L-Threonine; L-Arginine; Cys-Gly; Maltose; Amylose (n=300 repeat units, alpha-1,4-glc); N-Acetyl-D-glucosamine(anhydrous)N-Acetylmuramic acid; D Arabinose; Fe3+; Arbutin; L-Lysine; Ornithine; L-Aspartate; L-Phenylalanine; Potassium; L-Proline; Beta-Alanine; Cellobiose; Methanol; Alpha Methyl D glucoside; Beta Methylglucoside; Butyrate (n-C4:0); Benzyl alcohol; Benzoate; Calcium; Choline sulfate; Magnesium; Mn2+; Co2+; Zinc; Succinate; Formate; Cold adapted KDO(2)-lipid (A); CO2; Coenzyme A; L-Carnitine; Cytosine; Crotonobetaine; Cu2+; O2; L-Glutamate; Cytidine; Diacetyl; Dimethyl sulfide; Dimethyl sulfoxide; Deoxyribose; D-Serine; D-Galacturonate; Ethanolamine; Fe2+; D-Fructose; Fumarate; D-Galactose; Reduced glutathione; D-Gluconate; D Gluconate; D-Glucuronate; D-Glyceraldehyde; Glycine betaine; Glycogen (n=1500 repeat units) (glc alpha 1,4/6 glc); Glycerol; Guanosine; Oxidized glutathione; Hydrogen peroxide; Guanine; Hydrogen sulfide; L-Histidine; 4-Hydroxyphenylacetate; Hydroquinone; Hypoxanthine; L-Isoleucine; Myo-Inositol; Lactose; L-Lyxose; Maltoheptaose; D-Mannose; Two linked disacharide pentapeptide murein units (uncrosslinked, middle of chain); Two disacharide linked murein units, pentapeptide crosslinked tetrapeptide (A2pm->D-ala) (middle of chain); Two disacharide linked murein units, pentapeptide corsslinked tripeptide (A2pm->A2pm) (middle of chain); Three linked disacharide pentapeptide murein units (uncrosslinked, middle of chain); Three disacharide linked murein units (pentapeptide crosslinked tetrapeptide (A2pm->D-ala) tetrapeptide corsslinked tetrapeptide (A2pm->D-ala)) (middle of chain); Two disacharide linked murein units, tetrapeptide corsslinked tetrapeptide (A2pm->D-ala) (middle of chain); Three disacharide linked murein units (tetrapeptide crosslinked tetrapeptide (A2pm->D-ala) & tetrapeptide corsslinked tetrapeptide (A2pm->D-ala)) (middle of chain); Two linked disacharide pentapeptide and tetrapeptide murein units (uncrosslinked, middle of chain); Two linked disacharide tetrapeptide murein units (uncrosslinked, middle of chain); Two linked disacharide tetrapeptide and tripeptide murein units (uncrosslinked, middle of chain); Two linked disacharide pentapeptide and tripeptide murein units (uncrosslinked, middle of chain); L-Methionine; L Methionine S oxide; L methionine R oxide; Undecaprenyl-diphospho-N-acetylmuramoyl-(N-acetylglucosamine)-L-ala-D-glu-meso-2,6-diaminopimeloyl-D-ala-D-ala; Undecaprenyl diphosphate; Nicotinate; Nicotinamide; Nitrite; Uridine; Undecaprenyl diphosphate galactose-rhamnose-mannose-abequose-acetyl; Phthiocerol dimycocerosate A (Mtb); (R)-Pantothenate; Putrescine; Urate; L-Tryptophan; L-Tyrosine; L-Valine; Ribitol; Urea; L-Rhamnose; Salicin; Sulfur; Sucrose; Thiamin; Thymidine; Thymine.
Boundary reactions, extracellular space, both ways: Uracil; Xanthine; D-Xylose.
Boundary reactions, cytosol, leaves the system: 5'-deoxyribose; 4-hydroxy-5-methyl-3(2H)-furanone.